# RNA biosynthesis > transcriptional regulation > phosphatase-type transcription factor (DBP)

Organism: Setaria viridis
Source: MapMan bin assignment (PLAZA 5.0)

Genes assigned to this bin (7):
- LOC117859134 (probable protein phosphatase 2C 2)
- LOC117841417 (probable protein phosphatase 2C 27)
- LOC117840857 (probable protein phosphatase 2C 47)
- LOC117837838 (probable protein phosphatase 2C 27)
- LOC117848413 (probable protein phosphatase 2C 47)
- LOC117853023 (probable protein phosphatase 2C 54)
- LOC117853892 (probable protein phosphatase 2C 57)

Identifier: 15.5.36
Parent bin: RNA biosynthesis > transcriptional regulation
